CHD1L: predicted functional interactions
Reactome functional interaction network. Organism: Homo sapiens.

CHD1L has a predicted functional interaction (classifier score) with XRCC1 (0.91).